Polypeptide chain elongation in Tautonia plasticadhaerens

Class: Protein biosynthesis. Proteins placed by automatic annotation (unreviewed entries).

Other members. Genes: yeiP (ElP_05190, A0A518GVR3), efp (ElP_15240, A0A518GYH0)
